Organism: Arabis alpina
Source: PlantRegMap
Method: promoter scan with the factor's binding motif, no further support

Genes with the motif in their promoter (504):
AALP_AA5G086600 AALP_AA3G265100 AALP_AA4G181300 AALP_AA5G066000 AALP_AA5G085100 AALP_AAs46213U000100 AALP_AA3G227100 AALP_AA6G054800 AALP_AAs42393U000600 AALP_AA5G291800 AALP_AA1G021400 AALP_AA5G214200 AALP_AA6G358500 AALP_AA3G017500 AALP_AA1G205400 AALP_AA5G130900 AALP_AA8G208300 AALP_AA6G343000 AALP_AA8G121600 AALP_AA1G208800 AALP_AA7G036500 AALP_AA4G091900 AALP_AA7G141100 AALP_AA5G044100 AALP_AA8G143200
AALP_AA2G060300 AALP_AAs39140U000600 AALP_AA6G322800 AALP_AAs75002U000100 AALP_AA5G278700 AALP_AA6G323200 AALP_AA4G076500 AALP_AA5G072600 AALP_AA6G054400 AALP_AAs40079U000100 AALP_AA5G052200 AALP_AAs74414U000100 AALP_AA2G223800 AALP_AAs53678U000100 AALP_AA5G055700 AALP_AA7G001500 AALP_AA5G204800 AALP_AAs66709U000100 AALP_AAs65069U000100 AALP_AA3G039100 AALP_AA8G056500 AALP_AA8G125700 AALP_AA5G087300 AALP_AA3G320200 AALP_AA4G146400
AALP_AA7G264800 AALP_AAs47726U000200 AALP_AA6G061300 AALP_AA4G146300 AALP_AA1G032800 AALP_AA3G026900 AALP_AA3G307500 AALP_AA3G192600 AALP_AA6G174900 AALP_AA4G136600 AALP_AA4G132900 AALP_AA2G172200 AALP_AA6G264300 AALP_AA3G100900 AALP_AA2G191200 AALP_AAs46213U000300 AALP_AA6G302000 AALP_AA8G499200 AALP_AA6G096500 AALP_AAs69744U000100 AALP_AA1G070900 AALP_AA1G247600 AALP_AA3G294500 AALP_AA2G246300 AALP_AA5G155400
AALP_AA6G245700 AALP_AAs41929U000200 AALP_AA8G363200 AALP_AA7G269300 AALP_AA4G206600 AALP_AA6G238800 AALP_AA8G340300 AALP_AA7G064500 AALP_AA6G226800 AALP_AAs42753U000200 AALP_AA6G329000 AALP_AA3G250000 AALP_AA7G141300 AALP_AAs68826U000100 AALP_AA8G389500 AALP_AA3G301700 AALP_AA1G170000 AALP_AA6G006000 AALP_AA2G150200 AALP_AA8G343500 AALP_AA1G000100 AALP_AA4G101000 AALP_AAs55697U000200 AALP_AAs65278U000100 AALP_AAs67976U000100
AALP_AA8G366200 AALP_AA5G153200 AALP_AA1G335700 AALP_AA4G099100 AALP_AA1G333500 AALP_AA3G132600 AALP_AA6G141800 AALP_AA5G142400 AALP_AA5G220700 AALP_AA2G158500 AALP_AA5G153600 AALP_AA8G333100 AALP_AA8G346000 AALP_AA8G500000 AALP_AA8G110700 AALP_AA8G473400 AALP_AA2G105200 AALP_AAs49431U000100 AALP_AA8G295200 AALP_AA6G280200 AALP_AA4G013100 AALP_AA8G220600 AALP_AA2G099200 AALP_AA3G017400 AALP_AAs63960U000100
AALP_AA2G175800 AALP_AA7G146400 AALP_AA5G238000 AALP_AA8G312200 AALP_AA8G317400 AALP_AA7G074200 AALP_AA8G036100 AALP_AA6G232900 AALP_AAs45543U000100 AALP_AA7G157100 AALP_AA4G049300 AALP_AAs41118U000100 AALP_AA6G252400 AALP_AA1G093500 AALP_AA2G231100 AALP_AA3G172600 AALP_AA7G155300 AALP_AA4G080500 AALP_AA5G080700 AALP_AA5G240300 AALP_AA5G059600 AALP_AA3G196100 AALP_AA7G145100 AALP_AA4G056100 AALP_AA3G161600
AALP_AA5G250500 AALP_AA4G182600 AALP_AA6G271900 AALP_AA3G252700 AALP_AA1G191200 AALP_AA3G098200 AALP_AAs74380U000100 AALP_AA6G173700 AALP_AA4G228700 AALP_AA5G067000 AALP_AAs55026U000600 AALP_AA2G172400 AALP_AA3G291500 AALP_AAs67063U000300 AALP_AA7G083000 AALP_AA1G010400 AALP_AA4G047600 AALP_AAs65278U000300 AALP_AA7G212800 AALP_AA6G231900 AALP_AA7G192700 AALP_AA8G102900 AALP_AA7G020300 AALP_AA7G201500 AALP_AA2G244800
AALP_AA3G176800 AALP_AA1G095600 AALP_AAs40079U000200 AALP_AA5G214500 AALP_AA3G281800 AALP_AA5G178000 AALP_AA8G251700 AALP_AA3G131700 AALP_AA6G318700 AALP_AA2G145500 AALP_AA7G204400 AALP_AA8G335800 AALP_AA3G144800 AALP_AA4G237400 AALP_AA4G160900 AALP_AAs73675U000500 AALP_AAs68278U000100 AALP_AA1G151000 AALP_AA5G120500 AALP_AA7G115100 AALP_AA7G153100 AALP_AA8G083600 AALP_AA6G093000 AALP_AA3G229500 AALP_AA7G089400
AALP_AAs39079U000100 AALP_AAs51418U000400 AALP_AA8G167200 AALP_AA7G084000 AALP_AA4G270800 AALP_AA5G136100 AALP_AAs71127U000200 AALP_AA8G248100 AALP_AA3G015600 AALP_AA1G318100 AALP_AA8G144600 AALP_AA8G022400 AALP_AA6G107400 AALP_AA8G510100 AALP_AA8G060500 AALP_AAs65400U000600 AALP_AA1G166400 AALP_AA1G162000 AALP_AA6G290500 AALP_AA8G495100 AALP_AA1G298000 AALP_AAs67670U000200 AALP_AA4G013200 AALP_AA6G269100 AALP_AA1G208700
AALP_AA5G262700 AALP_AA3G311100 AALP_AA8G230800 AALP_AA1G009900 AALP_AA3G226900 AALP_AA4G014000 AALP_AA6G337200 AALP_AA6G176500 AALP_AA1G111600 AALP_AA8G293600 AALP_AA3G312400 AALP_AA3G207900 AALP_AA4G011900 AALP_AA7G199500 AALP_AA3G264300 AALP_AA6G170800 AALP_AA6G334900 AALP_AA5G086000 AALP_AA5G113900 AALP_AA5G028500 AALP_AAs40358U000100 AALP_AA3G266700 AALP_AA4G002700 AALP_AA7G207300 AALP_AA8G499100
AALP_AA4G000500 AALP_AA1G075000 AALP_AA7G034400 AALP_AA8G358900 AALP_AA6G248300 AALP_AAs59170U000100 AALP_AA3G207800 AALP_AA8G139100 AALP_AA7G082700 AALP_AA1G313000 AALP_AA6G258000 AALP_AA8G234900 AALP_AA2G197100 AALP_AA1G312100 AALP_AA8G210000 AALP_AA5G288200 AALP_AA6G109100 AALP_AA1G342600 AALP_AA3G051000 AALP_AA8G144300 AALP_AA3G360500 AALP_AAs61898U000100 AALP_AA5G291300 AALP_AA8G347600 AALP_AA8G026900
AALP_AA6G248900 AALP_AAs64980U000100 AALP_AA7G196200 AALP_AA4G161200 AALP_AAs72209U000200 AALP_AA7G127300 AALP_AA2G027500 AALP_AA4G260400 AALP_AA5G261000 AALP_AAs50104U000100 AALP_AA2G174000 AALP_AA1G040300 AALP_AA3G173600 AALP_AA8G258200 AALP_AA7G141000 AALP_AA3G263500 AALP_AA4G049200 AALP_AA4G057700 AALP_AA8G374900 AALP_AA7G130000 AALP_AA8G382000 AALP_AA3G274400 AALP_AA2G032900 AALP_AA4G224300 AALP_AAs72209U000400
AALP_AAs72137U000100 AALP_AA7G120200 AALP_AA2G165800 AALP_AA2G098100 AALP_AA1G046500 AALP_AA4G234400 AALP_AA5G038400 AALP_AA8G170200 AALP_AA1G106300 AALP_AA6G219800 AALP_AA5G087400 AALP_AA6G332300 AALP_AA2G078800 AALP_AA3G139000 AALP_AAs40879U000100 AALP_AA4G099600 AALP_AA4G201200 AALP_AA2G063800 AALP_AAs47082U000100 AALP_AA8G199400 AALP_AA5G252900 AALP_AAs74635U000500 AALP_AA8G347500 AALP_AA6G244700 AALP_AA8G062600
AALP_AAs62136U000100 AALP_AAs55710U000100 AALP_AA6G094300 AALP_AAs49431U000200 AALP_AA8G023200 AALP_AA6G211500 AALP_AA8G394600 AALP_AA8G352800 AALP_AAs74008U000300 AALP_AA2G003600 AALP_AA4G002800 AALP_AA8G309400 AALP_AA5G085600 AALP_AA3G308500 AALP_AA1G151100 AALP_AA1G059400 AALP_AA2G185300 AALP_AAs47067U000300 AALP_AA2G091300 AALP_AA6G180400 AALP_AA1G211400 AALP_AA6G228700 AALP_AA7G156400 AALP_AA8G374800 AALP_AA2G131200
AALP_AA6G282000 AALP_AA4G025300 AALP_AA5G104100 AALP_AA8G282800 AALP_AA8G504000 AALP_AA6G248700 AALP_AA3G351800 AALP_AAs51800U000200 AALP_AA6G076700 AALP_AA8G333000 AALP_AA4G222600 AALP_AA2G099300 AALP_AA6G350800 AALP_AAs50735U001000 AALP_AA6G007100 AALP_AAs42262U000500 AALP_AA3G371600 AALP_AA5G088000 AALP_AA3G101000 AALP_AA7G169200 AALP_AA8G051700 AALP_AA8G162300 AALP_AA1G183200 AALP_AA3G371500 AALP_AA1G269400
AALP_AA3G231500 AALP_AA4G001500 AALP_AA7G157700 AALP_AA1G000300 AALP_AA7G139900 AALP_AA6G217000 AALP_AA6G281900 AALP_AA6G139300 AALP_AA7G091100 AALP_AA7G124000 AALP_AA8G506800 AALP_AAs55754U000100 AALP_AA3G304000 AALP_AA5G212000 AALP_AA4G243800 AALP_AA5G073400 AALP_AA8G302700 AALP_AA5G177700 AALP_AA4G004600 AALP_AA4G088800 AALP_AA8G490100 AALP_AA7G088700 AALP_AA7G236400 AALP_AA8G067600 AALP_AA3G114500
AALP_AA6G120200 AALP_AA5G200800 AALP_AA3G157100 AALP_AA2G171500 AALP_AA4G167800 AALP_AA3G160400 AALP_AA7G089300 AALP_AAs65924U000100 AALP_AAs61551U000400 AALP_AA7G205500 AALP_AAs58843U000200 AALP_AA4G273200 AALP_AA3G192700 AALP_AA3G356000 AALP_AA4G090800 AALP_AA1G010100 AALP_AA1G254800 AALP_AA3G313500 AALP_AA1G026400 AALP_AA6G024000 AALP_AA4G116000 AALP_AA2G009700 AALP_AA7G015800 AALP_AA4G025000 AALP_AA5G144500
AALP_AA6G176300 AALP_AA8G275300 AALP_AA8G309600 AALP_AA2G029400 AALP_AA7G122200 AALP_AA8G300900 AALP_AA1G244800 AALP_AA3G287000 AALP_AA6G233500 AALP_AA1G024300 AALP_AA7G021000 AALP_AA7G145200 AALP_AA3G198800 AALP_AA4G076600 AALP_AA5G198400 AALP_AA4G002600 AALP_AA2G189200 AALP_AA5G168500 AALP_AAs43197U000100 AALP_AA1G060900 AALP_AA5G084700 AALP_AA6G153500 AALP_AA2G046100 AALP_AA4G061300 AALP_AA4G058100
AALP_AA6G047800 AALP_AA7G269200 AALP_AA6G255700 AALP_AA2G147900 AALP_AA8G305400 AALP_AA1G194800 AALP_AA8G188500 AALP_AA4G088900 AALP_AA6G242800 AALP_AA4G132300 AALP_AA1G086600 AALP_AA2G244700 AALP_AA5G083200 AALP_AA7G233700 AALP_AA2G030000 AALP_AA3G238700 AALP_AAs40302U000100 AALP_AA3G273600 AALP_AA6G117400 AALP_AAs68488U000700 AALP_AA4G035900 AALP_AA2G048100 AALP_AA3G097700 AALP_AA1G205500 AALP_AA5G214300
AALP_AA4G148800 AALP_AA6G223200 AALP_AA2G092800 AALP_AA4G099000 AALP_AA5G291900 AALP_AA2G099100 AALP_AA4G273300 AALP_AA5G212100 AALP_AA8G341700 AALP_AA6G160100 AALP_AA6G207200 AALP_AA7G200800 AALP_AA8G492400 AALP_AA1G025000 AALP_AA6G051800 AALP_AA1G271700 AALP_AA8G200500 AALP_AA5G269300 AALP_AA5G087600 AALP_AAs60104U000100 AALP_AA8G514500 AALP_AA3G284600 AALP_AA6G156300 AALP_AA8G083800 AALP_AA8G197100
AALP_AA8G399800 AALP_AA3G199600 AALP_AA7G150100 AALP_AA2G162200

Regulon: AALP_AA7G245600 targets
